# Cellular respiration > tricarboxylic acid cycle > succinate dehydrogenase complex > components > component SDH8

Organism: Oryza sativa Kitaake
Source: MapMan bin assignment (PLAZA 5.0)

Genes assigned to this bin (2):
- OsKitaake06g015400
- OsKitaake06g015200

Identifier: 2.3.6.1.8
Parent bin: Cellular respiration > tricarboxylic acid cycle > succinate dehydrogenase complex > components
